One subsystem of 1206721.4 (emmamglass/ProbioticsAndWomensHealth), a genome-scale metabolic model of Nocardia asiatica NBRC 100129: 11 reactions and 27 genes.
The model file names no subsystems; reactions are grouped by the subsystem or pathway that their identifiers have in BiGG, VMH, KEGG or MetaCyc, so a group may be only a fragment of its pathway.
Gene identifiers with a prefix, such as abs:AZOBR_p1130155, appear to be sequence matches in KEGG and can belong to other species.

1. 4-Glutathionyl Cyclophosphamide Hydrolase, EC 2.5.1.18
   Aldophosphamide + GSH <-> 4-Glutathionyl cyclophosphamide + H2O  (cytosol)
   Genes: abs:AZOBR_p1130155 or noz:DMB37_15460 or bbt:BBta_6889 or app:CAP2UW1_3233 or cgc:Cyagr_0204 or hsi:BOX17_13615 or bpyr:ABD05_02820

2. tamoxifen,NADPH:oxygen oxidoreductase (N-oxide-forming), EC 1.14.13.8
   Tamoxifen + NADPH + O2 <-> Tamoxifen N-oxide + H2O + NADP  (cytosol)
   Genes: amyc:CU254_15270 or slv:SLIV_37305 or lbi:LEPBI_I0245 or nbr:O3I_029205

3. Demethylcitalopram:Oxygen Oxidoreductase(Deaminating)(Flavin-Containing), EC 1.4.3.4
   Demethylcitalopram + H2O + O2 -> Methanamine + Citalopram aldehyde + H2O2  (cytosol)
   Genes: roa:Pd630_LPD05929 or nfa:NFA_26430 or noz:DMB37_27810

4. Citalopram:oxygen oxidoreductase(deaminating)(flavin-containing), EC 1.4.3.4
   Citalopram + H2O + O2 <-> (CH3)2NH + H2O2 + Citalopram aldehyde  (cytosol)
   Genes: roa:Pd630_LPD05929 or nfa:NFA_26430 or noz:DMB37_27810

5. Didemethylcitalopram:Oxygen Oxidoreductase(Deaminating)(Flavin-Containing), EC 1.4.3.4
   Didemethylcitalopram + H2O + O2 -> NH3 + H2O2 + Citalopram aldehyde  (cytosol)
   Genes: roa:Pd630_LPD05929 or nfa:NFA_26430 or noz:DMB37_27810

6. 2-phenyl-1,3-propanediol monocarbamate:NAD+ oxidoreductase, EC 1.1.1.1
   2-Phenyl-1,3-propanediol monocarbamate + NAD <-> 3-Carbamoyl-2-phenylpropionaldehyde + NADH + H+  (cytosol)
   Genes: scu:SCE1572_03395 or msm:MSMEG_6616 or nfa:NFA_38820 or hya:HY04AAS1_1631 or noz:DMB37_13060 or nfa:NFA_35620 or nah:F5544_20310 or btk:BT9727_0165 or scl:sce0475 or nad:NCTC11293_02548 or bts:Btus_1061 or bll:BLJ_0603

7. 3-carbamoyl-2-phenylpropionaldehyde:NAD+ oxidoreductase, EC 1.2.1.5
   H2O + NAD + 3-Carbamoyl-2-phenylpropionaldehyde <-> 3-Carbamoyl-2-phenylpropionic acid + NADH + 2 H+  (cytosol)
   Genes: rha:RHA1_ro01724

8. 4-hydroxy-5-phenyltetrahydro-1,3-oxazin-2-one:NAD+ oxidoreductase, EC 1.1.1.1
   4-Hydroxy-5-phenyltetrahydro-1,3-oxazin-2-one + NAD -> 5-Phenyl-1,3-oxazinane-2,4-dione + NADH + H+  (cytosol)
   Genes: scu:SCE1572_03395 or msm:MSMEG_6616 or nfa:NFA_38820 or hya:HY04AAS1_1631 or noz:DMB37_13060 or nfa:NFA_35620 or nah:F5544_20310 or btk:BT9727_0165 or scl:sce0475 or nad:NCTC11293_02548 or bts:Btus_1061 or bll:BLJ_0603

9. alcophosphamide:NAD+ oxidoreductase, EC 1.1.1.1
   NADH + H+ + Aldophosphamide <-> Alcophosphamide + NAD  (cytosol)
   Genes: scu:SCE1572_03395 or msm:MSMEG_6616 or nfa:NFA_38820 or hya:HY04AAS1_1631 or noz:DMB37_13060 or nfa:NFA_35620 or nah:F5544_20310 or btk:BT9727_0165 or scl:sce0475 or nad:NCTC11293_02548 or bts:Btus_1061 or bll:BLJ_0603

10. carboxyphosphamide:NAD+ oxidoreductase, EC 1.2.1.5
   H2O + NAD + Aldophosphamide <-> Carboxyphosphamide + NADH + 2 H+  (cytosol)
   Genes: rha:RHA1_ro01724

11. carboxyphosphamide:NADP+ oxidoreductase, EC 1.2.1.5
   H2O + NADP + Aldophosphamide <-> NADPH + 2 H+ + Carboxyphosphamide  (cytosol)
   Genes: rha:RHA1_ro01724

Subsystem: Drug metabolism - cytochrome P450